Archaeosine-tRNA biosynthesis in Ignisphaera aggregans DSM 17230

Class: tRNA modification. Proteins placed by automatic annotation (unreviewed entries).

Member: tRNA-guanine(15) transglycosylase (EC 2.4.2.48). Genes: tgtA (Igag_0098, E0SPS8)
  guanosine(15) in tRNA + 7-cyano-7-carbaguanine = 7-cyano-7-carbaguanosine(15) in tRNA + guanine [RHEA:43164]
